Organism: Gibbsiella quercinecans FRB97, genome GCF_002291425.1 (Gammaproteobacteria); 7 of 9 orthologous groups of one pathway present.

- UbiC, Chorismate lyase (COG3161; EC 4.1.3.40): AWC35_RS13960 (WP_095846863.1, 174 aa)
- UbiA, 4-hydroxybenzoate polyprenyltransferase (COG0382; EC 2.5.1.39): AWC35_RS13965 (WP_095846864.1, 290 aa)
- UbiD, 3-polyprenyl-4-hydroxybenzoate decarboxylase catalytic subunit (COG0043; EC 4.1.1.98): AWC35_RS03545 (WP_095845063.1, 493 aa), AWC35_RS10560 (WP_095848988.1, 498 aa)
- UbiX, 3-polyprenyl-4-hydroxybenzoate decarboxylase partner subunit (COG0163; EC 2.5.1.129): AWC35_RS03540 (WP_095845062.1, 192 aa), AWC35_RS20175 (WP_095847954.1, 190 aa)
- UbiH, 2-polyprenyl-6-methoxyphenol hydroxylase (COG0654; EC 1.14.13.240): AWC35_RS03120 (WP_095844993.1, 382 aa), AWC35_RS04960 (WP_095845316.1, 408 aa), AWC35_RS05825 (WP_095845467.1, 393 aa), AWC35_RS16670 (WP_095847343.1, 392 aa), AWC35_RS16675 (WP_095847344.1, 400 aa), AWC35_RS24255 (WP_095848656.1, 385 aa)
- AarF, Probable protein kinase of UbiI (COG0661): AWC35_RS10595 (WP_095846291.1, 543 aa)
- UbiG, 2-polyprenyl-6-hydroxyphenol methylase (COG2227; EC 2.1.1.222): AWC35_RS04315 (WP_095845199.1, 1362 aa), AWC35_RS20450 (WP_095848002.1, 242 aa)
Not found in this genome: COQ7 (COG2941), COQ4 (COG5031)

Pathway or system: Ubiquinone biosynthesis.
